DUMP biosynthesis in Thauera propionica

Class: Pyrimidine metabolism. Proteins placed by automatic annotation (unreviewed entries).

Sub-pathway: dUMP from dCTP (dUTP route)
Step 1 of 2: dCTP deaminase (EC 3.5.4.13). Genes: dcd (CGK74_09715, A0A235EYK5)
  dCTP + H2O + H(+) = dUTP + NH4(+) [RHEA:22680]
Step 2 of 2: dUTP diphosphatase (EC 3.6.1.23). Genes: dut (CGK74_17635, A0A235EV75)
  dUTP + H2O = dUMP + diphosphate + H(+) [RHEA:10248]
